A KEGG organism pathway
Organism: Rothia amarae (Prokaryotes > Bacteria > Actinomycetota > Rothia)
Derived from the reference map by orthology, which does not show that the pathway is active here.
Only part of this genome's gene assignments is listed here.

[Reactions]
- 2-Oxo-3-hydroxy-4-phosphobutanoate <=> O-Phospho-4-hydroxy-L-threonine. O-Phospho-4-hydroxy-L-threonine + 2-Oxoglutarate <=> 2-Oxo-3-hydroxy-4-phosphobutanoate + L-Glutamate (R05085, EC 2.6.1.52). Catalysed by phosphoserine aminotransferase: IDM48_02125.
- D-Ribose 5-phosphate + D-Glyceraldehyde 3-phosphate + L-Glutamine => Pyridoxal phosphate. D-Ribose 5-phosphate + D-Glyceraldehyde 3-phosphate + L-Glutamine <=> Pyridoxal phosphate + L-Glutamate + 3 H2O + Orthophosphate (R10089, EC 4.3.3.6). Catalysed by pyridoxal 5'-phosphate synthase pdxS subunit: pdxS (IDM48_00855); pyridoxal 5'-phosphate synthase pdxT subunit: pdxT (IDM48_00850).
- O-Phospho-4-hydroxy-L-threonine => 4-Hydroxy-L-threonine. O-Phospho-4-hydroxy-L-threonine + H2O <=> 4-Hydroxy-L-threonine + Orthophosphate (R05086, EC 4.2.3.1). Catalysed by threonine synthase: IDM48_05015.

The pathway described above: Vitamin B6 metabolism - Rothia amarae
KEGG pathway rama00750
Class: Metabolism > Metabolism of cofactors and vitamins

[Modules complete in this genome]
- Pyridoxal phosphate biosynthesis, R5P + glyceraldehyde-3P + glutamine => pyridoxal-P (M00916)
